A KEGG organism pathway
Organism: Duganella zoogloeoides (Prokaryotes > Bacteria > Betaproteobacteria > Duganella)
Genes are placed on KEGG's reference pathway by orthology. The organism may not use every step.

Reactions
* 3-Hydroxy-3-(4-methylpent-3-en-1-yl)glutaryl-CoA => 7-Methyl-3-oxo-6-octenoyl-CoA. 3-Hydroxy-3-(4-methylpent-3-en-1-yl)glutaryl-CoA <=> 7-Methyl-3-oxo-6-octenoyl-CoA + Acetate (R08090, EC 4.1.3.4). Catalysed by hydroxymethylglutaryl-CoA lyase: SR858_26665.
* 7-Methyl-3-oxo-6-octenoyl-CoA => 5-Methylhex-4-enoyl-CoA. 7-Methyl-3-oxo-6-octenoyl-CoA + CoA <=> 5-Methylhex-4-enoyl-CoA + Acetyl-CoA (R08091, EC 2.3.1.16). Catalysed by acetyl-CoA acyltransferase: SR858_23685.
* 5-Methyl-3-oxo-4-hexenoyl-CoA => 3-Methylcrotonyl-CoA. 5-Methyl-3-oxo-4-hexenoyl-CoA + CoA <=> 3-Methylcrotonyl-CoA + Acetyl-CoA (R08095, EC 2.3.1.16). Catalysed by acetyl-CoA acyltransferase: SR858_23685.

Name of this pathway: Pinene, camphor and geraniol degradation - Duganella zoogloeoides
KEGG pathway dzo00907
Class: Metabolism > Metabolism of terpenoids and polyketides
